Organism: Salinivirga cyanobacteriivorans L21-Spi-D4, genome GCF_001443605.1 (Bacteroidota); 11 of 16 orthologous groups of one pathway present.

- GltA, Citrate synthase (COG0372; EC 2.3.3.16): L21SP5_RS12890 (WP_057953634.1, 438 aa)
  oxaloacetate + acetyl-CoA + H2O = citrate + CoA + H(+)
- AcnA, Aconitase A (COG1048; EC 4.2.1.3): L21SP5_RS12895 (WP_057953635.1, 754 aa), L21SP5_RS18540 (WP_057954649.1, 651 aa)
  citrate = D-threo-isocitrate
- Icd, Isocitrate dehydrogenase (COG0538; EC 1.1.1.42): L21SP5_RS16795 (WP_057954356.1, 409 aa)
  D-threo-isocitrate + NADP(+) = 2-oxoglutarate + CO2 + NADPH
- LeuB, Isocitrate dehydrogenase (COG0473; EC 1.1.1.42): L21SP5_RS04210 (WP_057952051.1, 399 aa)
  D-threo-isocitrate + NADP(+) = 2-oxoglutarate + CO2 + NADPH
- SucA, 2-oxoglutarate dehydrogenase complex, dehydrogenase (E1) component (COG0567; EC 1.2.4.2): L21SP5_RS16110 (WP_057954229.1, 938 aa)
  N(6)-[(R)-lipoyl]-L-lysyl-[protein] + 2-oxoglutarate + H(+) = N(6)-[(R)-S(8)-succinyldihydrolipoyl]-L-lysyl-[protein] + CO2
- SucD, Succinyl-CoA synthetase, alpha subunit (COG0074; EC 6.2.1.5): L21SP5_RS17335 (WP_057954446.1, 290 aa)
  succinate + ATP + CoA = succinyl-CoA + ADP + phosphate
- SucC, Succinyl-CoA synthetase, beta subunit (COG0045; EC 6.2.1.5): L21SP5_RS12440 (WP_237214911.1, 412 aa)
  succinate + ATP + CoA = succinyl-CoA + ADP + phosphate
- SdhA, Succinate dehydrogenase, flavoprotein subunit (COG1053; EC 1.3.5.1): L21SP5_RS08935 (WP_057952917.1, 646 aa)
  a quinone + succinate = fumarate + a quinol
- SdhB/FrdB, Succinate dehydrogenase, Fe-S protein subunit (COG0479; EC 1.3.5.1): L21SP5_RS08940 (WP_057952918.1, 253 aa)
  a quinone + succinate = fumarate + a quinol
- FumC, Fumarase hydratase, class II (COG0114; EC 4.2.1.2): L21SP5_RS12360 (WP_057953533.1, 463 aa)
  (S)-malate = fumarate + H2O
- Mdh, Malate dehydrogenase (COG0039; EC 1.1.1.37): L21SP5_RS14600 (WP_057953946.1, 311 aa), L21SP5_RS14605 (WP_057953947.1, 313 aa)
  (S)-malate + NAD(+) = oxaloacetate + NADH + H(+)
Not found in this genome: AcnB (COG1049), IcdM (COG2838), TtdA (COG1951), FumA (COG1838), AllD (COG2055)

Pathway or system: TCA cycle.
